phaeogem Chrysoparadoxa australica: (4Z,7Z,10Z,13Z,16Z)-docosa-4,7,10,13,16-pentaenoate biosynthesis II (4-desaturase)
Organism: Chrysoparadoxa australica
3 reactions and 7 genes.

- (7Z,10Z,13Z,16Z)-3-oxodocosatetraenoyl-CoA + NADPH + H+ → (3R,7Z,10Z,13Z,16Z)-3-hydroxydocosatetraenoyl-CoA + NADP+ in the cytosol. RXN-16112, encoded by (C_australica_Contig_227_12_1) or (C_australica_Contig_2192_1_1) or (C_australica_Contig_1716_3_3).
- (3R,7Z,10Z,13Z,16Z)-3-hydroxydocosatetraenoyl-CoA → (2E,7Z,10Z,13Z,16Z)-docosapentaenoyl-CoA + H2O in the cytosol. RXN-16113, encoded by (C_australica_Contig_131_1_3) or (C_australica_Contig_599_16_2).
- (2E,7Z,10Z,13Z,16Z)-docosapentaenoyl-CoA + NADPH + H+ → adrenoyl-CoA + NADP+ in the cytosol. RXN-16114, encoded by (C_australica_Contig_1029_4_5) or (C_australica_Contig_1108_3_1).

Genes: C_australica_Contig_227_12_1, C_australica_Contig_2192_1_1, C_australica_Contig_1716_3_3, C_australica_Contig_131_1_3, C_australica_Contig_599_16_2, C_australica_Contig_1029_4_5, C_australica_Contig_1108_3_1